Organism: Gossypium gossypioides. Proteins placed by automatic annotation (unreviewed entries).

Sub-pathway: L-methionine from L-homocysteine (MetE route)
Step 1 of 1: 5-methyltetrahydropteroyltriglutamate--homocysteine S-methyltransferase (EC 2.1.1.14). Genes: Gogos_016605 (A0A7J9B9W7), Gogos_010932 (A0A7J9BMR2), Gogos_015350 (A0A7J9C1D8), Gogos_015766 (A0A7J9C2P6), Gogos_000771 (A0A7J9CU47), Gogos_001210 (A0A7J9CV18)
  5-methyltetrahydropteroyltri-L-glutamate + L-homocysteine = tetrahydropteroyltri-L-glutamate + L-methionine [RHEA:21196]

Pathway: L-methionine biosynthesis via de novo pathway (amino-acid biosynthesis) in Gossypium gossypioides.
